Organism: Punica granatum
Source: MapMan bin assignment (PLAZA 5.0)

Genes assigned to this bin (1):
- PGR142G1194

MapMan bin: External stimuli response > temperature > cold response > cold sensor (COLD1)
Identifier: 26.4.3.1
Parent bin: External stimuli response > temperature > cold response
